A KEGG organism pathway
Organism: Natronosalvus halobius (Prokaryotes > Archaea > Methanobacteriota > Natronosalvus)
Genes are placed on KEGG's reference pathway by orthology. The organism may not use every step.

## Reactions
* D-Glucose 1-phosphate => dTDP-glucose. dTTP + D-Glucose 1-phosphate <=> Diphosphate + dTDP-glucose (R02328, EC 2.7.7.24). Catalysed by glucose-1-phosphate thymidylyltransferase: NGM15_06785, NGM15_14490, NGM15_15700, NGM15_15800, NGM15_16170; UDP-N-acetylglucosamine diphosphorylase / glucose-1-phosphate thymidylyltransferase / UDP-N-acetylgalactosamine diphosphorylase / glucosamine-1-phosphate N-acetyltransferase / galactosamine-1-phosphate N-acetyltransferase: NGM15_01055.
* D-Glucose 1-phosphate <=> D-Glucose 6-phosphate (R08639, EC 5.4.2.2). Catalysed by phosphomannomutase / phosphoglucomutase: glmM (NGM15_13615), glmM (NGM15_15720).
* 1D-myo-Inositol 3-phosphate => myo-Inositol. 1D-myo-Inositol 3-phosphate + H2O <=> myo-Inositol + Orthophosphate (R01187, EC 3.1.3.25). Catalysed by myo-inositol-1(or 4)-monophosphatase: NGM15_03945.
* D-Glucose => D-Glucose 6-phosphate. ATP + D-Glucose <=> ADP + D-Glucose 6-phosphate (R00299, EC 2.7.1.2). Catalysed by glucokinase: NGM15_01500, NGM15_15140.

## Compounds on the reference map, across all species
D-Glucose; D-Glucose 6-phosphate; D-Glucose 1-phosphate; myo-Inositol; Streptomycin; dTDP-4-dehydro-beta-L-rhamnose; 2,4,6/3,5-Pentahydroxycyclohexanone; dTDP-glucose; Streptidine 6-phosphate; Streptomycin 6-phosphate; 1-Amino-1-deoxy-scyllo-inositol; Dihydrostreptomycin 6-phosphate; 1-Amino-1-deoxy-scyllo-inositol 4-phosphate; 1-Guanidino-1-deoxy-scyllo-inositol 4-phosphate; 1D-1-Guanidino-3-amino-1,3-dideoxy-scyllo-inositol; dTDP-L-rhamnose; dTDP-L-dihydrostreptose; 1D-myo-Inositol 3-phosphate; 1-Guanidino-1-deoxy-scyllo-inositol; 1D-1-Guanidino-1-deoxy-3-dehydro-scyllo-inositol; O-(1->4)-alpha-L-Dihydrostreptosyl-streptidine 6-phosphate; NDP-N-methyl-L-glucosamine; N1-Amidinostreptamine 6-phosphate; dTDP-4-oxo-6-deoxy-D-glucose

Name of this pathway: Streptomycin biosynthesis - Natronosalvus halobius
KEGG pathway halv00521
Class: Metabolism > Biosynthesis of other secondary metabolites

Streptomycin is an aminocyclitol-aminoglycoside antibiotic produced by Streptomyces griseus. Streptomycin consists of aminocyclitol (streptidine), 6-deoxyhexose (streptose), and N-methyl-L-glucosamine moieties, which are formed by independent biosynthetic pathways. All of the moieties are derived from D-glucose. The streptidine moiety is synthesized via myo-inositol, which is then oxidized at C-1 and transaminated to give scyllo-inosamine. After phosphorylation, the compound is transamidinated by arginine. The same procedure is repeated at the C-3 position. The streptose moiety is made from D-glucose via a dTDP-glucose pathway. The exact biosynthetic route for the N-methyl-L-glucosamine moiety is unknown, though the biosynthetic gene cluster have been proposed.
